Pathway: beta-Alanine metabolism - Filifactor alocis
KEGG pathway faa00410
Organism: Filifactor alocis (Prokaryotes > Bacteria > Clostridia > Filifactor)
Genes are placed on KEGG's reference pathway by orthology. The organism may not use every step.
Only part of this genome's gene assignments is listed here.
Class: Metabolism > Metabolism of other amino acids

Reactions:
  Propanoyl-CoA <=> Propenoyl-CoA. Electron-transferring flavoprotein + Propanoyl-CoA <=> Reduced electron-transferring flavoprotein + Propenoyl-CoA (R04432, EC 1.3.8.1). Catalysed by butyryl-CoA dehydrogenase: HMPREF0389_00744.
  3-Aminopropanal => beta-Alanine. 3-Aminopropanal + NAD+ + H2O <=> beta-Alanine + NADH + H+ (R00904, EC 1.2.1.3). Catalysed by aldehyde dehydrogenase (NAD+): HMPREF0389_01027.
  4-Aminobutyraldehyde => 4-Aminobutanoate. 4-Aminobutyraldehyde + NAD+ + H2O <=> 4-Aminobutanoate + NADH + H+ (R02549, EC 1.2.1.3). Catalysed by aldehyde dehydrogenase (NAD+): HMPREF0389_01027.
